Phylloquinone biosynthesis in Prochlorothrix hollandica PCC 9006 = CALU 1027

Class: Cofactor biosynthesis. Proteins placed by automatic annotation (unreviewed entries).

Member: o-succinylbenzoate synthase (EC 4.2.1.113). Genes: menC (PROH_20700, A0A0M2PPD3)
  (1R,6R)-6-hydroxy-2-succinyl-cyclohexa-2,4-diene-1-carboxylate = 2-succinylbenzoate + H2O [RHEA:10196]
Member: 2-succinyl-5-enolpyruvyl-6-hydroxy-3-cyclohexene-1-carboxylic-acid synthase (EC 2.2.1.9). Genes: menD (PROH_21460, A0A0M2PV41)
  isochorismate + 2-oxoglutarate + H(+) = 5-enolpyruvoyl-6-hydroxy-2-succinyl-cyclohex-3-ene-1-carboxylate + CO2 [RHEA:25593]
Member: 1,4-dihydroxy-2-naphthoyl-CoA hydrolase (EC 3.1.2.28). Genes: PROH_20710 (A0A0M2PND4)
  1,4-dihydroxy-2-naphthoyl-CoA + H2O = 1,4-dihydroxy-2-naphthoate + CoA + H(+) [RHEA:26309]
Member: demethylphylloquinol methyltransferase (EC 2.1.1.329). Genes: menG (PROH_15370, A0A0M2PSQ1)
  demethylphylloquinol + S-adenosyl-L-methionine = phylloquinol + S-adenosyl-L-homocysteine + H(+) [RHEA:40551]
Member: 2-carboxy-1,4-naphthoquinone phytyltransferase (EC 2.5.1.130). Genes: menA (PROH_04370, A0A0M2Q3L9)
  2-carboxy-1,4-naphthoquinone + phytyl diphosphate + H(+) = demethylphylloquinone + CO2 + diphosphate [RHEA:47740]
